L-tryptophan degradation via kynurenine pathway in Oryzihumus leptocrescens

Class: Amino-acid degradation. Proteins placed by automatic annotation (unreviewed entries).

Sub-pathway: L-kynurenine from L-tryptophan
Step 1 of 2: tryptophan 2,3-dioxygenase (EC 1.13.11.11). Genes: kynA (FB474_0815, A0A542ZGM0)
  L-tryptophan + O2 = N-formyl-L-kynurenine [RHEA:24536]
